Organism: Streptomyces agglomeratus. Proteins placed by automatic annotation (unreviewed entries).

Sub-pathway: 2-hydroxy-3-oxobutyl phosphate from D-ribulose 5-phosphate
Step 1 of 1: 3,4-dihydroxy-2-butanone-4-phosphate synthase (EC 4.1.99.12); GTP cyclohydrolase II (EC 3.5.4.25). Genes: ribBA (AS594_28775, A0A1E5PEC3)
  D-ribulose 5-phosphate = (2S)-2-hydroxy-3-oxobutyl phosphate + formate + H(+) [RHEA:18457]
  GTP + 4 H2O = 2,5-diamino-6-hydroxy-4-(5-phosphoribosylamino)-pyrimidine + formate + 2 phosphate + 3 H(+) [RHEA:23704]

Sub-pathway: 5-amino-6-(D-ribitylamino)uracil from GTP
Step 2 of 4: diaminohydroxyphosphoribosylaminopyrimidine deaminase (EC 3.5.4.26); 5-amino-6-(5-phosphoribosylamino)uracil reductase (EC 1.1.1.193). Genes: AS594_28760 (A0A1E5PEB7)
  2,5-diamino-6-hydroxy-4-(5-phosphoribosylamino)-pyrimidine + H2O + H(+) = 5-amino-6-(5-phospho-D-ribosylamino)uracil + NH4(+) [RHEA:21868]
  5-amino-6-(5-phospho-D-ribitylamino)uracil + NADP(+) = 5-amino-6-(5-phospho-D-ribosylamino)uracil + NADPH + H(+) [RHEA:17845]

Sub-pathway: riboflavin from 2-hydroxy-3-oxobutyl phosphate and 5-amino-6-(D-ribitylamino)uracil
Step 1 of 2: 6,7-dimethyl-8-ribityllumazine synthase (EC 2.5.1.78). Genes: ribH (AS594_28780, A0A1E5PEC9)
  (2S)-2-hydroxy-3-oxobutyl phosphate + 5-amino-6-(D-ribitylamino)uracil = 6,7-dimethyl-8-(1-D-ribityl)lumazine + phosphate + 2 H2O + H(+) [RHEA:26152]

Pathway: riboflavin biosynthesis (cofactor biosynthesis) in Streptomyces agglomeratus.
